Pathway: Lysine biosynthesis - Rhodococcus triatomae
KEGG pathway rtm00300
Organism: Rhodococcus triatomae (Prokaryotes > Bacteria > Actinomycetota > Rhodococcus)
Derived from the reference map by orthology, which does not show that the pathway is active here.
Class: Metabolism > Amino acid metabolism

[Lysine biosynthesis, succinyl-DAP pathway, aspartate => lysine (module M00016, complete in this genome)]
1. L-Aspartate => 4-Phospho-L-aspartate. ATP + L-Aspartate <=> ADP + 4-Phospho-L-aspartate (R00480, EC 2.7.2.4). Catalysed by aspartate kinase: G4H71_08360.
2. 4-Phospho-L-aspartate => L-Aspartate 4-semialdehyde. L-Aspartate 4-semialdehyde + Orthophosphate + NADP+ <=> 4-Phospho-L-aspartate + NADPH + H+ (R02291, EC 1.2.1.11). Catalysed by aspartate-semialdehyde dehydrogenase: G4H71_08355.
3. L-Aspartate 4-semialdehyde => (2S,4S)-4-Hydroxy-2,3,4,5-tetrahydrodipicolinate. L-Aspartate 4-semialdehyde + Pyruvate <=> (2S,4S)-4-Hydroxy-2,3,4,5-tetrahydrodipicolinate + H2O (R10147, EC 4.3.3.7). Catalysed by 4-hydroxy-tetrahydrodipicolinate synthase: dapA (G4H71_00610), dapA (G4H71_19570).
4. (2S,4S)-4-Hydroxy-2,3,4,5-tetrahydrodipicolinate => 2,3,4,5-Tetrahydrodipicolinate. 2,3,4,5-Tetrahydrodipicolinate + NAD+ + H2O <=> (2S,4S)-4-Hydroxy-2,3,4,5-tetrahydrodipicolinate + NADH + H+ (R04198, EC 1.17.1.8). Catalysed by 4-hydroxy-tetrahydrodipicolinate reductase: G4H71_19530. Alternatively: 2,3,4,5-Tetrahydrodipicolinate + NADP+ + H2O <=> (2S,4S)-4-Hydroxy-2,3,4,5-tetrahydrodipicolinate + NADPH + H+ (R04199, EC 1.17.1.8). Catalysed by 4-hydroxy-tetrahydrodipicolinate reductase: G4H71_19530.
5. 2,3,4,5-Tetrahydrodipicolinate => N-Succinyl-2-L-amino-6-oxoheptanedioate. Succinyl-CoA + 2,3,4,5-Tetrahydrodipicolinate + H2O <=> CoA + N-Succinyl-2-L-amino-6-oxoheptanedioate (R04365, EC 2.3.1.117). Catalysed by 2,3,4,5-tetrahydropyridine-2,6-dicarboxylate N-succinyltransferase: dapD (G4H71_03755).
6. N-Succinyl-2-L-amino-6-oxoheptanedioate <=> N-Succinyl-LL-2,6-diaminoheptanedioate. N-Succinyl-LL-2,6-diaminoheptanedioate + 2-Oxoglutarate <=> N-Succinyl-2-L-amino-6-oxoheptanedioate + L-Glutamate (R04475, EC 2.6.1.17). Catalysed by acetylornithine/N-succinyldiaminopimelate aminotransferase: G4H71_00060; N-succinyldiaminopimelate aminotransferase: G4H71_06180.
7. N-Succinyl-LL-2,6-diaminoheptanedioate => LL-2,6-Diaminoheptanedioate. N-Succinyl-LL-2,6-diaminoheptanedioate + H2O <=> Succinate + LL-2,6-Diaminoheptanedioate (R02734, EC 3.5.1.18). Catalysed by succinyl-diaminopimelate desuccinylase: G4H71_03750.
8. LL-2,6-Diaminoheptanedioate <=> meso-2,6-Diaminoheptanedioate (R02735, EC 5.1.1.7). Catalysed by diaminopimelate epimerase: G4H71_19735.
9. meso-2,6-Diaminoheptanedioate => L-Lysine. meso-2,6-Diaminoheptanedioate <=> L-Lysine + CO2 (R00451, EC 4.1.1.20). Catalysed by diaminopimelate decarboxylase: lysA (G4H71_02570).

[Further reactions]
* 2-Oxoadipate <=> L-2-Aminoadipate. L-2-Aminoadipate + 2-Oxoglutarate <=> 2-Oxoadipate + L-Glutamate (R01939, EC 2.6.1.39). Catalysed by 2-aminoadipate transaminase: G4H71_17535.
* meso-2,6-Diaminoheptanedioate => UDP-N-acetylmuramoyl-L-alanyl-gamma-D-glutamyl-meso-2,6-diaminopimelate. ATP + UDP-N-acetylmuramoyl-L-alanyl-D-glutamate + meso-2,6-Diaminoheptanedioate <=> ADP + Orthophosphate + UDP-N-acetylmuramoyl-L-alanyl-gamma-D-glutamyl-meso-2,6-diaminopimelate (R02788, EC 6.3.2.13). Catalysed by UDP-N-acetylmuramoyl-L-alanyl-D-glutamate--2,6-diaminopimelate ligase: G4H71_00880.
* UDP-N-acetylmuramoyl-L-alanyl-gamma-D-glutamyl-meso-2,6-diaminopimelate => UDP-N-acetylmuramoyl-L-alanyl-D-glutamyl-6-carboxy-L-lysyl-D-alanyl-D-alanine. ATP + UDP-N-acetylmuramoyl-L-alanyl-gamma-D-glutamyl-meso-2,6-diaminopimelate + D-Alanyl-D-alanine <=> ADP + Orthophosphate + UDP-N-acetylmuramoyl-L-alanyl-D-glutamyl-6-carboxy-L-lysyl-D-alanyl-D-alanine (R04617, EC 6.3.2.10). Catalysed by UDP-N-acetylmuramoyl-tripeptide--D-alanyl-D-alanine ligase: G4H71_00875.
* L-Homoserine <=> L-Aspartate 4-semialdehyde. L-Homoserine + NAD+ <=> L-Aspartate 4-semialdehyde + NADH + H+ (R01773, EC 1.1.1.3). Catalysed by homoserine dehydrogenase: G4H71_02565.
* L-Homoserine <=> L-Aspartate 4-semialdehyde. L-Homoserine + NADP+ <=> L-Aspartate 4-semialdehyde + NADPH + H+ (R01775, EC 1.1.1.3). Catalysed by homoserine dehydrogenase: G4H71_02565.

[Modules complete in this genome]
* Lysine biosynthesis, succinyl-DAP pathway, aspartate => lysine (M00016)
